Phytoene biosynthesis in Corynebacterium endometrii

Class: Carotenoid biosynthesis. Proteins placed by automatic annotation (unreviewed entries).

Other members. Genes: crtB (CENDO_09930, A0A4P7QI71)
